Organism: Oryza sativa ssp. indica
Source: MapMan bin assignment (PLAZA 5.0)

Genes assigned to this bin (2):
- OsR498G0815044300.01
- OsR498G1221331700.01

MapMan bin: Protein biosynthesis > mRNA quality control > Exon Junction complex (EJC) > core components > component Magoh
Identifier: 17.3.1.1.2
Parent bin: Protein biosynthesis > mRNA quality control > Exon Junction complex (EJC) > core components
